MapMan bin: Protein biosynthesis > organelle machinery > plastidial ribosome > large ribosomal subunit proteome > component psPSRP5
Species: Physcomitrium patens
Database: MapMan bin assignment (PLAZA 5.0)
Identifier: 17.7.2.1.32
Parent bin: Protein biosynthesis > organelle machinery > plastidial ribosome > large ribosomal subunit proteome

Genes assigned to this bin (3):
- LOC112282374 (uncharacterized LOC112282374)
- LOC112283505 (uncharacterized LOC112283505)
- LOC112293064 (uncharacterized LOC112293064)
